One subsystem of EMBL GEMs Pseudovibrio ascidiaceicola DSM 16392, a genome-scale metabolic model of Pseudovibrio ascidiaceicola DSM 16392: 56 reactions and 40 genes.
The model file names no subsystems; reactions are grouped by the subsystem or pathway that their identifiers have in BiGG, VMH, KEGG or MetaCyc, so a group may be only a fragment of its pathway.

- Butanoyl-CoA + FAD <-> Crotonoyl-CoA + FADH2 in the cytosol. Acyl-CoA dehydrogenase (butanoyl-CoA) (EC 1.3.99.3), encoded by WP_093516947.1 or WP_093517191.1 or WP_093517303.1 or WP_093520844.1 or WP_093522216.1 or WP_093523361.1 or WP_093523758.1.
- (S)-3-Hydroxybutanoyl-CoA <-> Crotonoyl-CoA + H2O in the cytosol. 3-hydroxyacyl-CoA dehydratase (3-hydroxybutanoyl-CoA) (EC 4.2.1.55), encoded by WP_063309056.1 or WP_093518384.1 or WP_093520892.1 or WP_093521617.1 or WP_093521892.1 or WP_093523545.1 or WP_093524245.1.
- FAD + Hexanoyl-CoA (n-C6:0CoA) <-> FADH2 + Trans-Hex-2-enoyl-CoA in the cytosol. Acyl-CoA dehydrogenase (hexanoyl-CoA) (EC 1.3.99.3), encoded by WP_093516947.1 or WP_093517191.1 or WP_093517303.1 or WP_093520844.1 or WP_093522216.1 or WP_093523361.1 or WP_093523758.1.
- (S)-3-Hydroxyhexanoyl-CoA <-> H2O + Trans-Hex-2-enoyl-CoA in the cytosol. 3-hydroxyacyl-CoA dehydratase (3-hydroxyhexanoyl-CoA) (EC 4.2.1.74), encoded by WP_063309056.1 or WP_093518384.1 or WP_093520892.1 or WP_093521617.1 or WP_093521892.1 or WP_093524245.1.
- FAD + Octanoyl-CoA (n-C8:0CoA) <-> FADH2 + Trans-Oct-2-enoyl-CoA in the cytosol. Acyl-CoA dehydrogenase (octanoyl-CoA) (EC 1.3.99.3), encoded by WP_093516947.1 or WP_093517191.1 or WP_093517303.1 or WP_093520844.1 or WP_093522216.1 or WP_093523361.1 or WP_093523758.1.
- (S)-3-Hydroxyoctanoyl-CoA <-> H2O + Trans-Oct-2-enoyl-CoA in the cytosol. 3-hydroxyacyl-CoA dehydratase (3-hydroxyoctanoyl-CoA) (EC 4.2.1.74), encoded by WP_063309056.1 or WP_093518384.1 or WP_093520892.1 or WP_093521617.1 or WP_093521892.1 or WP_093524245.1.
- Dodecanoyl-CoA (n-C12:0CoA) + FAD -> Trans-Dodec-2-enoyl-CoA + FADH2 in the cytosol. Acyl-CoA dehydrogenase (dodecanoyl-CoA) (EC 1.3.99.3), encoded by WP_093516947.1 or WP_093517191.1 or WP_093517303.1 or WP_093520844.1 or WP_093522216.1 or WP_093523361.1 or WP_093523758.1.
- (S)-3-Hydroxydodecanoyl-CoA <-> Trans-Dodec-2-enoyl-CoA + H2O in the cytosol. 3-hydroxyacyl-CoA dehydratase (3-hydroxydodecanoyl-CoA) (EC 4.2.1.74), encoded by WP_063309056.1 or WP_093518384.1 or WP_093520892.1 or WP_093521617.1 or WP_093521892.1 or WP_093524245.1.
- FAD + Tetradecanoyl-CoA (n-C14:0CoA) <-> FADH2 + Trans-Tetradec-2-enoyl-CoA in the cytosol. Acyl-CoA dehydrogenase (tetradecanoyl-CoA) (EC 1.3.99.3), encoded by WP_093516947.1 or WP_093517191.1 or WP_093517303.1 or WP_093520844.1 or WP_093522216.1 or WP_093523361.1 or WP_093523758.1.
- Tetradecenoyl-CoA (n-C14:1CoA) <-> Trans-Tetradec-2-enoyl-CoA in the cytosol. 3-cis-2-trans-enoyl-CoA isomerase (EC 5.3.3.8), encoded by WP_093518384.1 or WP_093520006.1 or WP_093520892.1 or WP_093521617.1 or WP_093521892.1 or WP_093524245.1.
- (S)-3-Hydroxytetradecanoyl-CoA <-> H2O + Trans-Tetradec-2-enoyl-CoA in the cytosol. 3-hydroxyacyl-CoA dehydratase (3-hydroxytetradecanoyl-CoA) (EC 4.2.1.74), encoded by WP_063309056.1 or WP_093518384.1 or WP_093520892.1 or WP_093521617.1 or WP_093521892.1 or WP_093524245.1.
- FAD + Stearoyl-CoA (n-C18:0CoA) <-> FADH2 + Trans-Octadec-2-enoyl-CoA in the cytosol. Acyl-CoA dehydrogenase (octadecanoyl-CoA), encoded by WP_093516947.1 or WP_093517191.1 or WP_093517303.1 or WP_093520844.1 or WP_093522216.1 or WP_093523361.1 or WP_093523758.1.
- Octadecenoyl-CoA (n-C18:1CoA) <-> Trans-Octadec-2-enoyl-CoA in the cytosol. 3-cis-2-trans-enoyl-CoA isomerase (EC 5.3.3.8), encoded by WP_093518384.1 or WP_093520006.1 or WP_093520892.1 or WP_093521617.1 or WP_093521892.1 or WP_093524245.1.
- (S)-3-Hydroxyoctadecanoyl-CoA <-> H2O + Trans-Octadec-2-enoyl-CoA in the cytosol. 3-hydroxyacyl-CoA dehydratase (3-hydroxyoctadecanoyl-CoA) (EC 4.2.1.134), encoded by WP_093518384.1 or WP_093520892.1 or WP_093521617.1 or WP_093521892.1 or WP_093524245.1.
- Hexadecenoyl-CoA (n-C16:1CoA) <-> Trans-Hexadec-2-enoyl-CoA in the cytosol. 3-cis-2-trans-enoyl-CoA isomerase (EC 5.3.3.8), encoded by WP_093518384.1 or WP_093520006.1 or WP_093520892.1 or WP_093521617.1 or WP_093521892.1 or WP_093524245.1.
- FAD + Palmitoyl-CoA (n-C16:0CoA) <-> FADH2 + Trans-Hexadec-2-enoyl-CoA in the cytosol. Acyl-CoA dehydrogenase (hexadecanoyl-CoA) (EC 1.3.99.3), encoded by WP_093516947.1 or WP_093517191.1 or WP_093517303.1 or WP_093520844.1 or WP_093522216.1 or WP_093523361.1 or WP_093523758.1.
- (S)-3-Hydroxyhexadecanoyl-CoA <-> H2O + Trans-Hexadec-2-enoyl-CoA in the cytosol. 3-hydroxyacyl-CoA dehydratase (3-hydroxyhexadecanoyl-CoA) (EC 4.2.1.74), encoded by WP_063309056.1 or WP_093518384.1 or WP_093520892.1 or WP_093521617.1 or WP_093521892.1 or WP_093524245.1.
- 2 Acetyl-CoA <-> Acetoacetyl-CoA + CoA in the cytosol. Acetyl-CoA C-acetyltransferase (EC 2.3.1.9), encoded by WP_093516043.1 or WP_093518742.1 or WP_093519261.1 or WP_093523052.1.
- Acetoacetyl-CoA + H+ + NADH <-> (S)-3-Hydroxybutanoyl-CoA + NAD+ in the cytosol. 3-hydroxyacyl-CoA dehydrogenase (acetoacetyl-CoA) (EC 1.1.1.35), encoded by WP_057464631.1 or WP_093518384.1 or WP_093521242.1.
- (S)-3-Hydroxybutanoyl-CoA + NAD+ -> Acetoacetyl-CoA + H+ + NADH in the cytosol. 3-hydroxyacyl-CoA dehydrogenase (acetoacetyl-CoA) (EC 1.1.1.35), encoded by WP_093518384.1 or WP_093520006.1 or WP_093522195.1 or WP_093523545.1.
- Acetyl-CoA + Butanoyl-CoA <-> 3-Oxohexanoyl-CoA + CoA in the cytosol. Acetyl-CoA C-acyltransferase (butanoyl-CoA) (r) (EC 2.3.1.9), encoded by WP_093519261.1.
- 3-Oxohexanoyl-CoA + H+ + NADH <-> (S)-3-Hydroxyhexanoyl-CoA + NAD+ in the cytosol. 3-hydroxyacyl-CoA dehydrogenase (3-oxohexanoyl-CoA) (EC 1.1.1.35), encoded by WP_057464631.1 or WP_093518384.1 or WP_093521242.1.
- (S)-3-Hydroxyhexanoyl-CoA + NAD+ -> 3-Oxohexanoyl-CoA + H+ + NADH in the cytosol. 3-hydroxyacyl-CoA dehydrogenase (3-oxohexanoyl-CoA) (EC 1.1.1.35), encoded by WP_093518384.1 or WP_093520006.1 or WP_093522195.1.
- Acetyl-CoA + Hexanoyl-CoA (n-C6:0CoA) <-> 3-Oxooctanoyl-CoA + CoA in the cytosol. Acetyl-CoA C-acyltransferase (hexanoyl-CoA) (r) (EC 2.3.1.9), encoded by WP_093519261.1.
- 3-Oxooctanoyl-CoA + H+ + NADH <-> (S)-3-Hydroxyoctanoyl-CoA + NAD+ in the cytosol. 3-hydroxyacyl-CoA dehydrogenase (3-oxooctanoyl-CoA) (EC 1.1.1.35), encoded by WP_057464631.1 or WP_093518384.1 or WP_093521242.1.
- (S)-3-Hydroxyoctanoyl-CoA + NAD+ -> 3-Oxooctanoyl-CoA + H+ + NADH in the cytosol. 3-hydroxyacyl-CoA dehydrogenase (3-oxooctanoyl-CoA) (EC 1.1.1.35), encoded by WP_093518384.1 or WP_093520006.1 or WP_093522195.1.
- Acetyl-CoA + Octanoyl-CoA (n-C8:0CoA) <-> 3-Oxodecanoyl-CoA + CoA in the cytosol. Acetyl-CoA C-acyltransferase (octanoyl-CoA) (r) (EC 2.3.1.9), encoded by WP_093519261.1.
- 3-Oxodecanoyl-CoA + H+ + NADH <-> (S)-3-Hydroxydecanoyl-CoA + NAD+ in the cytosol. 3-hydroxyacyl-CoA dehydrogenase (3-oxodecanoyl-CoA) (EC 1.1.1.35), encoded by WP_057464631.1 or WP_093518384.1 or WP_093521242.1.
- (S)-3-Hydroxydecanoyl-CoA <-> Trans-Dec-2-enoyl-CoA + H2O in the cytosol. 3-hydroxyacyl-CoA dehydratase (3-hydroxydecanoyl-CoA) (EC 4.2.1.74), encoded by WP_063309056.1 or WP_093518384.1 or WP_093520892.1 or WP_093521617.1 or WP_093521892.1 or WP_093524245.1.
- Decanoyl-CoA (n-C10:0CoA) + FAD <-> Trans-Dec-2-enoyl-CoA + FADH2 in the cytosol. Acyl-CoA dehydrogenase (decanoyl-CoA) (EC 1.3.99.3), encoded by WP_093516947.1 or WP_093517191.1 or WP_093517303.1 or WP_093520844.1 or WP_093522216.1 or WP_093523361.1 or WP_093523758.1.
- (S)-3-Hydroxydecanoyl-CoA + NAD+ -> 3-Oxodecanoyl-CoA + H+ + NADH in the cytosol. 3-hydroxyacyl-CoA dehydrogenase (3-oxodecanoyl-CoA) (EC 1.1.1.35), encoded by WP_093518384.1 or WP_093520006.1 or WP_093522195.1.
- 3-Oxododecanoyl-CoA + CoA -> Acetyl-CoA + Decanoyl-CoA (n-C10:0CoA) in the cytosol. Acetyl-CoA C-acyltransferase (decanoyl-CoA) (r) (EC 2.3.1.9), encoded by WP_093519261.1.
- Acetyl-CoA + Dodecanoyl-CoA (n-C12:0CoA) <-> 3-Oxotetradecanoyl-CoA + CoA in the cytosol. Acetyl-CoA C-acyltransferase (dodecanoyl-CoA) (r) (EC 2.3.1.9), encoded by WP_093519261.1.
- 3-Oxotetradecanoyl-CoA + H+ + NADH <-> (S)-3-Hydroxytetradecanoyl-CoA + NAD+ in the cytosol. 3-hydroxyacyl-CoA dehydrogenase (3-oxotetradecanoyl-CoA) (EC 1.1.1.35), encoded by WP_057464631.1 or WP_093518384.1 or WP_093521242.1.
- (S)-3-Hydroxytetradecanoyl-CoA + NAD+ -> 3-Oxotetradecanoyl-CoA + H+ + NADH in the cytosol. 3-hydroxyacyl-CoA dehydrogenase (3-oxotetradecanoyl-CoA) (EC 1.1.1.35), encoded by WP_093518384.1 or WP_093520006.1 or WP_093522195.1.
- Acetyl-CoA + Tetradecanoyl-CoA (n-C14:0CoA) <-> 3-Oxohexadecanoyl-CoA + CoA in the cytosol. Acetyl-CoA C-acyltransferase (tetradecanoyl-CoA) (r) (EC 2.3.1.9), encoded by WP_093519261.1.
- 3-Oxohexadecanoyl-CoA + H+ + NADH <-> (S)-3-Hydroxyhexadecanoyl-CoA + NAD+ in the cytosol. 3-hydroxyacyl-CoA dehydrogenase (3-oxohexadecanoyl-CoA) (EC 1.1.1.35), encoded by WP_057464631.1 or WP_093518384.1 or WP_093521242.1.
- (S)-3-Hydroxyhexadecanoyl-CoA + NAD+ -> 3-Oxohexadecanoyl-CoA + H+ + NADH in the cytosol. 3-hydroxyacyl-CoA dehydrogenase (3-oxohexadecanoyl-CoA) (EC 1.1.1.35), encoded by WP_093518384.1 or WP_093520006.1 or WP_093522195.1.
- 3-Oxooctadecanoyl-CoA + CoA <-> Acetyl-CoA + Palmitoyl-CoA (n-C16:0CoA) in the cytosol. Acetyl-CoA acyltransferase (hexadecanoyl-CoA), (r), encoded by WP_093519261.1.
- Acetyl-CoA + ATP + Bicarbonate -> ADP + H+ + Malonyl-CoA + Phosphate in the cytosol. Acetyl-CoA carboxylase (EC 6.4.1.2), encoded by WP_063311518.1 and WP_093515924.1 and WP_093516244.1 and WP_093520984.1.
- Acyl carrier protein + Malonyl-CoA <-> CoA + Malonyl-[acyl-carrier protein] in the cytosol. Malonyl-CoA-ACP transacylase (EC 2.3.1.86), encoded by WP_093520498.1 or (WP_008551920.1 and WP_093520498.1).
- Acetoacetyl-ACP + 14 H+ + 4 Malonyl-[acyl-carrier protein] + 10 NADPH -> 4 Acyl carrier protein + 4 CO2 + Dodecanoyl-ACP (n-C12:0ACP) + 5 H2O + 10 NADP+ in the cytosol. Fatty acid biosynthesis (n-C12:0), encoded by (WP_057463202.1 and WP_063286233.1 and WP_063307244.1 and WP_093519301.1) or (WP_057463202.1 and WP_063307244.1 and WP_093519301.1 and WP_093520496.1) or (WP_063286233.1 and WP_063307244.1 and WP_093519301.1 and WP_093521088.1) or (WP_063307244.1 and WP_093519301.1 and WP_093520496.1 and WP_093521088.1).
- Acyl carrier protein + Acetyl-CoA <-> Acetyl-ACP + CoA in the cytosol. Acetyl-CoA ACP transacylase (EC 2.3.1.86), encoded by WP_063286233.1 or WP_063311612.1 or WP_093519752.1 or WP_093520496.1 or (WP_008551920.1 and WP_063311612.1) or (WP_008551920.1 and WP_093522554.1).
- Acetyl-ACP + H+ + Malonyl-[acyl-carrier protein] -> Acyl carrier protein + Acetoacetyl-ACP + CO2 in the cytosol. Beta-ketoacyl-ACP synthase (EC 2.3.1.86), encoded by WP_063286233.1 or WP_063311612.1 or WP_093520496.1 or WP_093521303.1 or (WP_093519752.1 and WP_093521303.1).
- Acetoacetyl-ACP + 17 H+ + 5 Malonyl-[acyl-carrier protein] + 12 NADPH -> 5 Acyl carrier protein + 5 CO2 + 6 H2O + Myristoyl-ACP (n-C14:0ACP) + 12 NADP+ in the cytosol. Fatty acid biosynthesis (n-C14:0), encoded by (WP_057463202.1 and WP_063286233.1 and WP_063307244.1 and WP_093519301.1) or (WP_057463202.1 and WP_063307244.1 and WP_093519301.1 and WP_093520496.1) or (WP_063286233.1 and WP_063307244.1 and WP_093519301.1 and WP_093521088.1) or (WP_063307244.1 and WP_093519301.1 and WP_093520496.1 and WP_093521088.1).
- Acetoacetyl-ACP + 16 H+ + 5 Malonyl-[acyl-carrier protein] + 11 NADPH -> 5 Acyl carrier protein + 5 CO2 + 6 H2O + 11 NADP+ + Cis-tetradec-7-enoyl-[acyl-carrier protein] (n-C14:1) in the cytosol. Fatty acid biosynthesis (n-C14:1), encoded by WP_057463202.1 and WP_063286233.1 and WP_063307244.1 and WP_093519301.1 and WP_093521088.1.
- Acetoacetyl-ACP + 20 H+ + 6 Malonyl-[acyl-carrier protein] + 14 NADPH -> 6 Acyl carrier protein + 6 CO2 + 7 H2O + 14 NADP+ + Palmitoyl-ACP (n-C16:0ACP) in the cytosol. Fatty acid biosynthesis (n-C16:0), encoded by (WP_057463202.1 and WP_063286233.1 and WP_063307244.1 and WP_093519301.1) or (WP_057463202.1 and WP_063307244.1 and WP_093519301.1 and WP_093520496.1) or (WP_063286233.1 and WP_063307244.1 and WP_093519301.1 and WP_093521088.1) or (WP_063307244.1 and WP_093519301.1 and WP_093520496.1 and WP_093521088.1).
- Acetoacetyl-ACP + 19 H+ + 6 Malonyl-[acyl-carrier protein] + 13 NADPH -> 6 Acyl carrier protein + 6 CO2 + 7 H2O + Cis-hexadec-9-enoyl-[acyl-carrier protein] (n-C16:1) + 13 NADP+ in the cytosol. Fatty acid biosynthesis (n-C16:1), encoded by WP_057463202.1 and WP_063286233.1 and WP_063307244.1 and WP_093519301.1 and WP_093521088.1.
- Acetoacetyl-ACP + 22 H+ + 7 Malonyl-[acyl-carrier protein] + 15 NADPH -> 7 Acyl carrier protein + 7 CO2 + 8 H2O + 15 NADP+ + Cis-octadec-11-enoyl-[acyl-carrier protein] (n-C18:1) in the cytosol. Fatty acid biosynthesis (n-C18:1), encoded by WP_057463202.1 and WP_063286233.1 and WP_063307244.1 and WP_093519301.1 and WP_093520496.1 and WP_093521088.1.
- Dodecanoyl-ACP (n-C12:0ACP) + 2 H+ + Malonyl-[acyl-carrier protein] + NADPH -> (R)-3-Hydroxytetradecanoyl-[acyl-carrier protein] + Acyl carrier protein + CO2 + NADP+ in the cytosol. 3-hydroxy-myristoyl-ACP synthesis, encoded by (WP_063286233.1 and WP_063307244.1) or (WP_063307244.1 and WP_093520496.1) or (WP_063294535.1 and WP_093519752.1 and WP_093521303.1) or (WP_093519752.1 and WP_093521303.1 and WP_093522219.1).
- Acetyl-CoA + H+ + Malonyl-[acyl-carrier protein] -> Acetoacetyl-ACP + CO2 + CoA in the cytosol. Beta-ketoacyl-ACP synthase (2) (EC 2.3.1.180), encoded by WP_063311612.1 or WP_093520496.1 or WP_093522554.1 or (WP_093519752.1 and WP_093521303.1).
- H+ + Malonyl-[acyl-carrier protein] -> Acetyl-ACP + CO2 in the cytosol. Malonyl-ACP decarboxylase (EC 4.1.1.87), encoded by WP_063286233.1 or WP_063311612.1 or WP_093520496.1 or WP_093521303.1.
- 3-Oxododecanoyl-CoA + H+ + NADH <-> (S)-3-Hydroxydodecanoyl-CoA + NAD+ in the cytosol. 3-hydroxyacyl-CoA dehydrogenase (3-oxododecanoyl-CoA) (EC 1.1.1.35), encoded by WP_057464631.1 or WP_093518384.1 or WP_093521242.1.
- (S)-3-Hydroxydodecanoyl-CoA + NAD+ -> 3-Oxododecanoyl-CoA + H+ + NADH in the cytosol. 3-hydroxyacyl-CoA dehydrogenase (3-oxododecanoyl-CoA) (EC 1.1.1.35), encoded by WP_093518384.1 or WP_093520006.1 or WP_093522195.1.
- 3-Oxooctadecanoyl-CoA + H+ + NADH <-> (S)-3-Hydroxyoctadecanoyl-CoA + NAD+ in the cytosol. 3-hydroxyacyl-CoA dehydrogenase (3-oxooctadecanoyl-CoA), peroxisomal (EC 1.1.1.35), encoded by WP_057464631.1 or WP_093518384.1 or WP_093521242.1.
- (S)-3-Hydroxyoctadecanoyl-CoA + NAD+ -> 3-Oxooctadecanoyl-CoA + H+ + NADH in the cytosol. 3-hydroxyacyl-CoA dehydrogenase (3-oxooctadecanoyl-CoA) (EC 1.1.1.35), encoded by WP_093518384.1 or WP_093520006.1.

Subsystem: Membrane Lipid Metabolism